Pathway: Two-component system - Thermoflavifilum sp.
KEGG pathway theo02020
Organism: Thermoflavifilum sp. (Prokaryotes > Bacteria > Bacteroidota > Thermoflavifilum)
Genes are placed on KEGG's reference pathway by orthology. The organism may not use every step.
Class: Environmental Information Processing > Signal transduction

Two-component signal transduction systems enable bacteria to sense, respond, and adapt to changes in their environment or in their intracellular state. Each two-component system consists of a sensor protein-histidine kinase (HK) and a response regulator (RR). In the prototypical two-component pathway, the sensor HK phosphorylates its own conserved His residue in response to a signal(s) in the environment. Subsequently, the phosphoryl group of HK is transferred onto a specific Asp residue on the RR. The activated RR can then effect changes in cellular physiology, often by regulating gene expression. Two-component pathways thus often enable cells to sense and respond to stimuli by inducing changes in transcription.

[Interactions and regulation (reference wiring, genes placed by orthology)]
* Orthophosphate is linked to IMW88_06665 [phoR]/IMW88_06805 [phoR]/IMW88_06880 [phoR] (relation type not given).
* IMW88_06665 [phoR]/IMW88_06805 [phoR]/IMW88_06880 [phoR] activates IMW88_06810 [phoB1] by phosphorylation.

[Genes]
* IMW88_06665: HAMP domain-containing histidine kinase [K07636; EC 2.7.13.3]
* IMW88_06805: sensor histidine kinase [K07636; EC 2.7.13.3]
* IMW88_06880: HAMP domain-containing histidine kinase [K07636; EC 2.7.13.3]
* IMW88_06810: response regulator transcription factor [K07658]
* pstS (IMW88_03030): phosphate ABC transporter substrate-binding protein PstS [K02040]
* IMW88_08755: substrate-binding domain-containing protein [K02040]
* IMW88_08100: efflux RND transporter periplasmic adaptor subunit [K18321]
* IMW88_03155: efflux RND transporter periplasmic adaptor subunit [K07798]
* IMW88_03160: efflux RND transporter periplasmic adaptor subunit [K07798]
* IMW88_03170: efflux RND transporter permease subunit [K07787]
* IMW88_04660: COX15/CtaA family protein [K02259; EC 1.17.99.9]
* dnaA (IMW88_06005): chromosomal replication initiator protein DnaA [K02313]
* IMW88_09695: lysylphosphatidylglycerol synthetase family protein [K14205; EC 2.3.2.3]
* IMW88_09775: glutamine synthetase III [K01915; EC 6.3.1.2]
* IMW88_00140: acetyl-CoA C-acyltransferase [K00626; EC 2.3.1.9]
* rpoN (IMW88_04670): RNA polymerase factor sigma-54 [K03092]
* IMW88_02475: response regulator [K03413]
* IMW88_02860: TolC family protein [K12340]
* IMW88_04185: TolC family protein [K12340]
* IMW88_03960: polysaccharide biosynthesis/export family protein [K01991]
* IMW88_07105: low molecular weight phosphotyrosine protein phosphatase [K25307; EC 3.1.3.48]
* IMW88_03955: polysaccharide biosynthesis tyrosine autokinase [K16692; EC 2.7.10.3]
* IMW88_05680: pectin esterase [K01051; EC 3.1.1.11]
* IMW88_03695: glycoside hydrolase family 9 protein [K01179; EC 3.2.1.4]
* IMW88_08545: glycoside hydrolase family 9 protein [K01179; EC 3.2.1.4]
* IMW88_10055: cellulase family glycosylhydrolase [K01179; EC 3.2.1.4]
* IMW88_03645: RNA polymerase sigma-70 factor [K23514]
* IMW88_08790: RNA polymerase sigma-70 factor [K23514]
* IMW88_09825: RNA polymerase sigma-70 factor [K23514]
* IMW88_10565: RNA polymerase sigma-70 factor [K23514]
* IMW88_11845: RNA polymerase sigma-70 factor [K23514]
